7-cyano-7-deazaguanine biosynthesis in Pseudidiomarina donghaiensis

Class: Purine metabolism. Proteins placed by automatic annotation (unreviewed entries).

Member: 6-carboxytetrahydropterin synthase (EC 4.1.2.50). Genes: CWE24_05385 (A0A432XMH1)
  7,8-dihydroneopterin 3'-triphosphate + H2O = 6-carboxy-5,6,7,8-tetrahydropterin + triphosphate + acetaldehyde + 2 H(+) [RHEA:27966]
Member: 7-carboxy-7-deazaguanine synthase (EC 4.3.99.3). Genes: queE (CWE24_12190, A0A432XBG3)
  6-carboxy-5,6,7,8-tetrahydropterin + H(+) = 7-carboxy-7-carbaguanine + NH4(+) [RHEA:27974]
Member: 7-cyano-7-deazaguanine synthase (EC 6.3.4.20). Genes: queC (CWE24_12195, A0A432XBC2)
  7-carboxy-7-carbaguanine + NH4(+) + 2 ATP = 7-cyano-7-carbaguanine + 2 AMP + 2 diphosphate + 2 H(+) [RHEA:27982]
